AGORA2 Bacteroides thetaiotaomicron ERR2221264: NAD metabolism
Organism: Bacteroides thetaiotaomicron ERR2221264
15 reactions and 12 genes.

1. L-aspartate oxidase, EC 1.4.3.16
   L-aspartate + H2O + O2 => Hydrogen peroxide + Ammonium + Oxaloacetate  (cytosol)
   Genes: ERR2221264.contigs.RAST.CDS.4432

2. L-aspartate oxidase, EC 1.4.3.16
   L-aspartate + Fumarate => H+ + Iminoaspartate + Succinate  (cytosol)

3. quinolinate synthase, EC 4.1.99.-
   Dihydroxyacetone phosphate + Iminoaspartate => 2 H2O + phosphate + quinolinate(2-)  (cytosol)
   Genes: ERR2221264.contigs.RAST.CDS.4409

4. Nicotinate-Nucleotide Diphosphorylase (Carboxylating), EC 2.4.2.19
   2 H+ + 5-Phospho-alpha-D-ribose 1-diphosphate + quinolinate(2-) => CO2 + Nicotinate D-ribonucleotide + Diphosphate  (cytosol)
   Genes: ERR2221264.contigs.RAST.CDS.4752

5. Nicotinate-Nucleotide Adenylyltransferase, EC 2.7.7.1, 2.7.7.18
   ATP + H+ + Nicotinate D-ribonucleotide => Deamino-NAD+ + Diphosphate  (cytosol)
   Genes: ERR2221264.contigs.RAST.CDS.1650

6. NAD synthase (nh3), EC 6.3.1.5, 6.3.5.1
   ATP + Deamino-NAD+ + Ammonium => AMP + H+ + NAD+ + Diphosphate  (cytosol)
   Genes: ERR2221264.contigs.RAST.CDS.3031

7. NAD Synthase (Glutamine-Hydrolysing), EC 6.3.5.1
   ATP + Deamino-NAD+ + L-glutamine + H2O => AMP + L-glutamate + H+ + NAD+ + Diphosphate  (cytosol)
   Genes: ERR2221264.contigs.RAST.CDS.3031

8. Nicotinate-nucleotide dimethylbenzimidazole phosphoribosyltransferase, EC 2.4.2.21
   5,6-Dimethylbenzimidazole + Nicotinate D-ribonucleotide => N1-(5-Phospho-alpha-D-ribosyl)-5,6-dimethylbenzimidazole + H+ + Nicotinate  (cytosol)

9. NAPRTase, EC 2.4.2.11
   H+ + Nicotinate + 5-Phospho-alpha-D-ribose 1-diphosphate => Nicotinate D-ribonucleotide + Diphosphate  (cytosol)
   Genes: ERR2221264.contigs.RAST.CDS.1722

10. Nicotinate D-Ribonucleotide Phosphohydrolase, EC 3.1.3.-, 3.1.3.5
   H2O + Nicotinate D-ribonucleotide => Nicotinate D-ribonucleoside + phosphate  (cytosol)
   Genes: ERR2221264.contigs.RAST.CDS.1233 or ERR2221264.contigs.RAST.CDS.1234 or ERR2221264.contigs.RAST.CDS.2108

11. nucleotide phosphatase, EC 2.4.2.1
   H+ + Nicotinate + alpha-D-Ribose 1-phosphate <=> Nicotinate D-ribonucleoside + phosphate  (cytosol)
   Genes: ERR2221264.contigs.RAST.CDS.1753 or ERR2221264.contigs.RAST.CDS.3414

12. L-aspartate oxidase, EC 1.4.3.16
   L-aspartate + O2 => Hydrogen peroxide + H+ + Iminoaspartate  (cytosol)
   Genes: ERR2221264.contigs.RAST.CDS.4432

13. NAD Kinase, EC 2.7.1.23
   ATP + NAD+ => ADP + H+ + NADP+  (cytosol)
   Genes: ERR2221264.contigs.RAST.CDS.4085

14. NAD kinase (dTTP), EC 2.7.1.23
   dTTP + NAD+ => dTDP + H+ + NADP+  (cytosol)
   Genes: ERR2221264.contigs.RAST.CDS.4085

15. Purine-Nucleoside Phosphorylase, EC 2.4.2.-, 2.4.2.1
   phosphate + N-Ribosylnicotinamide <=> H+ + Nicotinamide + alpha-D-Ribose 1-phosphate  (cytosol)
   Genes: (ERR2221264.contigs.RAST.CDS.3414 or ERR2221264.contigs.RAST.CDS.1753) or ERR2221264.contigs.RAST.CDS.1753

Genes: ERR2221264.contigs.RAST.CDS.4432, ERR2221264.contigs.RAST.CDS.4085, ERR2221264.contigs.RAST.CDS.3031, ERR2221264.contigs.RAST.CDS.1722, ERR2221264.contigs.RAST.CDS.1650, ERR2221264.contigs.RAST.CDS.4752, ERR2221264.contigs.RAST.CDS.1753, ERR2221264.contigs.RAST.CDS.3414, ERR2221264.contigs.RAST.CDS.1233, ERR2221264.contigs.RAST.CDS.1234, ERR2221264.contigs.RAST.CDS.2108, ERR2221264.contigs.RAST.CDS.4409